A KEGG organism pathway
Organism: Aliarcobacter lanthieri (Prokaryotes > Bacteria > Campylobacterota > Aliarcobacter)
The steps and any description are KEGG's general ones. This genome's genes are matched to them by orthology.

## Reactions
* beta-Alanine => Pantothenate. ATP + (R)-Pantoate + beta-Alanine <=> AMP + Diphosphate + Pantothenate (R02473, EC 6.3.2.1). Catalysed by pantoate--beta-alanine ligase: panC (ALANTH_0251).
* L-Aspartate => beta-Alanine. L-Aspartate <=> beta-Alanine + CO2 (R00489, EC 4.1.1.11). Catalysed by aspartate 1-decarboxylase: panD (ALANTH_0482).
* Spermidine => 1,3-Diaminopropane + 4-Aminobutyraldehyde. Spermidine + Oxygen + H2O <=> 1,3-Diaminopropane + 4-Aminobutyraldehyde + Hydrogen peroxide (R01914, EC 1.5.99.6). Catalysed by spermidine dehydrogenase: ALANTH_2065.

Name of this pathway: beta-Alanine metabolism - Aliarcobacter lanthieri
KEGG pathway alan00410
Class: Metabolism > Metabolism of other amino acids
